One subsystem of AGORA2 Succinivibrio dextrinosolvens H5, a genome-scale metabolic model of Succinivibrio dextrinosolvens H5, version 2.01: 10 reactions and 8 genes.

reaction | equation | compartment | EC | gene rule | PMID
3,4-Dihydroxy-2-butanone-4-phosphate synthase | D-ribulose 5-phosphate(2-) => 3,4-dihydroxy-2-butanone 4-phosphate + Formate + H+ | cytosol | 4.1.99.12 | (g.244674.CDS.500 or g.244674.CDS.1270) and g.244674.CDS.500 | -
riboflavin synthase | 4-(1-D-Ribitylamino)-5-aminouracil + 3,4-dihydroxy-2-butanone 4-phosphate => 6,7-Dimethyl-8-(1-D-ribityl)lumazine + 2 H2O + phosphate | cytosol | 2.5.1.9 | g.244674.CDS.453 | -
riboflavin synthase | 2 6,7-Dimethyl-8-(1-D-ribityl)lumazine => 4-(1-D-Ribitylamino)-5-aminouracil + Riboflavin | cytosol | 2.5.1.9 | g.244674.CDS.863 | -
Riboflavin Kinase | ATP + Riboflavin => ADP + FMN + H+ | cytosol | 2.7.1.26 | g.244674.CDS.1352 and g.244674.CDS.1352 | -
FMN Adenylyltransferase | ATP + FMN + H+ => FAD + Diphosphate | cytosol | 2.7.7.2 | g.244674.CDS.1352 and g.244674.CDS.1352 | -
GTP cyclohydrolase II | GTP + 3 H2O => 2,5-Diamino-6-hydroxy-4-(5-phosphoribosylamino)-pyrimidine + Formate + 2 H+ + Diphosphate | cytosol | 3.5.4.25 | g.244674.CDS.500 | -
diaminohydroxyphosphoribosylaminopyrimidine deaminase | 2,5-Diamino-6-hydroxy-4-(5-phosphoribosylamino)-pyrimidine + H2O + H+ => 5-Amino-6-(5-phosphoribosylamino)uracil + Ammonium | cytosol | 3.5.4.26 | g.244674.CDS.142 and g.244674.CDS.142 | -
5-amino-6-(5-phosphoribosylamino)uracil reductase | 5-Amino-6-(5-phosphoribosylamino)uracil + H+ + NADPH => 5-Amino-6-(5-phosphoribitylamino)uracil + NADP+ | cytosol | 1.1.1.193 | g.244674.CDS.142 or g.244674.CDS.142 | -
pyrimidine phosphatase | 5-Amino-6-(5-phosphoribitylamino)uracil + H2O => 4-(1-D-Ribitylamino)-5-aminouracil + phosphate | cytosol | 3.1.3.- | - | -
GTP diphosphokinase | ATP + GTP => AMP + Guanosine 3-diphosphate 5-triphosphate + H+ | cytosol | 2.7.6.5 | g.244674.CDS.412 or g.244674.CDS.1670 | -

Genes: g.244674.CDS.142, g.244674.CDS.500, g.244674.CDS.1270, g.244674.CDS.1352, g.244674.CDS.412, g.244674.CDS.1670, g.244674.CDS.453, g.244674.CDS.863

Subsystem: Vitamin B2 metabolism